Galactose metabolism in Cereibacter sphaeroides 2.4.1

Class: Carbohydrate metabolism. Proteins placed by automatic annotation (unreviewed entries).

Member: UDP-glucose 4-epimerase (EC 5.1.3.2). Genes: RSP_0652 (Q3J058), galE-2 (RSP_0159, Q3J1K2)
  UDP-alpha-D-glucose = UDP-alpha-D-galactose [RHEA:22168]
